MapMan bin: Cellular respiration > pyruvate oxidation > mitochondrial pyruvate dehydrogenase complex > component E1 heterodimer > subunit beta
Species: Brassica napus
Database: MapMan bin assignment (PLAZA 5.0)
Identifier: 2.2.1.1.2
Parent bin: Cellular respiration > pyruvate oxidation > mitochondrial pyruvate dehydrogenase complex > component E1 heterodimer

Genes assigned to this bin (6):
- A02p12600
- A03p16550
- A10p08090
- C02p20660
- C03p19480
- C09p39180
